Organism: Arsukibacterium tuosuense. Proteins placed by automatic annotation (unreviewed entries).

Member: dTDP-4-dehydrorhamnose reductase (EC 1.1.1.133). Genes: SAMN06297280_2013 (A0A285IV10)
  dTDP-beta-L-rhamnose + NADP(+) = dTDP-4-dehydro-beta-L-rhamnose + NADPH + H(+) [RHEA:21796]
Member: UDP-N-acetylglucosamine--undecaprenyl-phosphate N-acetylglucosaminephosphotransferase (EC 2.7.8.33). Genes: wecA (SAMN06297280_0731, A0A285I8U0)
  di-trans,octa-cis-undecaprenyl phosphate + UDP-N-acetyl-alpha-D-glucosamine = N-acetyl-alpha-D-glucosaminyl-di-trans,octa-cis-undecaprenyl diphosphate + UMP [RHEA:28090]

Pathway: LPS O-antigen biosynthesis (bacterial outer membrane biogenesis) in Arsukibacterium tuosuense.
